Styrene degradation in Aerococcus urinae (strain ACS-120-V-Col10a)
Subsystem of Path2Models BMID000000141559, a genome-scale metabolic model of Aerococcus urinae (strain ACS-120-V-Col10a). It holds 3 reactions and 2 genes.
The model assigns no subsystems; reactions are grouped by the KEGG pathway of their KEGG reaction, so a group may be only a fragment of its pathway. Arrows are two-way because the pipeline did not curate directions.

1. 2-phenylacetamide amidohydrolase (MNXR706_i), EC 3.5.1.4
   H(+) + H2O + 2-phenylacetamide <-> H(+) + NH4(+) + phenylacetate  (intracellular)
   Genes: HMPREF9243_1819

2. R05551 (MNXR55043_i), EC 3.5.1.4, 3.5.1.49
   H2O + acrylamide <-> acrylate + NH4(+)  (intracellular)
   Genes: HMPREF9243_1819

3. R05508 (MNXR16160_i), EC 2.8.3.1
   (S)-lactate + acetyl-CoA(4-) <-> lactoyl-CoA(4-) + acetate  (intracellular)
   Genes: HMPREF9243_1161

Genes: HMPREF9243_1819, HMPREF9243_1161